Gluconeogenesis in Pseudomonas simiae

Class: Carbohydrate biosynthesis. Proteins placed by automatic annotation (unreviewed entries).

Member: pyruvate, water dikinase (EC 2.7.9.2). Genes: PS417_21020 (A0A1N7U514)
  pyruvate + ATP + H2O = phosphoenolpyruvate + AMP + phosphate + 2 H(+) [RHEA:11364]
Member: glucose-6-phosphate isomerase (EC 5.3.1.9). Genes: pgi (PS417_23920, A0A1N7U3W9)
  alpha-D-glucose 6-phosphate = beta-D-fructose 6-phosphate [RHEA:11816]
Member: triose-phosphate isomerase (EC 5.3.1.1). Genes: tpiA (PS417_24000, A0A1N7URP7)
  D-glyceraldehyde 3-phosphate = dihydroxyacetone phosphate [RHEA:18585]
Member: phosphoenolpyruvate carboxykinase (ATP) (EC 4.1.1.49). Genes: pckA (PS417_01210, A0A1N7U3F7)
  oxaloacetate + ATP = phosphoenolpyruvate + ADP + CO2 [RHEA:18617]
